Organism: Aliiroseovarius halocynthiae. Proteins placed by automatic annotation (unreviewed entries).

Sub-pathway: 5-phospho-alpha-D-ribose 1-diphosphate from D-ribose 5-phosphate (route I)
Step 1 of 1: ribose-phosphate diphosphokinase (EC 2.7.6.1). Genes: prs (FIL88_01360, A0A545SYK8)
  D-ribose 5-phosphate + ATP = 5-phospho-alpha-D-ribose 1-diphosphate + AMP + H(+) [RHEA:15609]

Sub-pathway: 5-phospho-alpha-D-ribose 1-diphosphate from D-ribose 5-phosphate (route II)
Step 3 of 3: ribose 1,5-bisphosphate phosphokinase (EC 2.7.4.23). Genes: phnN (FIL88_11270, A0A545SQ98)
  alpha-D-ribose 1,5-bisphosphate + ATP = 5-phospho-alpha-D-ribose 1-diphosphate + ADP [RHEA:20109]

Not placed at a step:
Member: phosphopentomutase (EC 5.4.2.7). Genes: deoB (FIL88_09545, A0A545SR79)
  2-deoxy-alpha-D-ribose 1-phosphate = 2-deoxy-D-ribose 5-phosphate [RHEA:27658]
  alpha-D-ribose 1-phosphate = D-ribose 5-phosphate [RHEA:18793]

Pathway: 5-phospho-alpha-D-ribose 1-diphosphate biosynthesis (metabolic intermediate biosynthesis) in Aliiroseovarius halocynthiae.
